MapMan bin: DNA damage response > base excision repair (BER) > methyladenine-DNA glycosylase (MAG)
Species: Oryza alta
Database: MapMan bin assignment (PLAZA 5.0)
Identifier: 14.5.3
Parent bin: DNA damage response > base excision repair (BER)

Genes assigned to this bin (2):
- GWHGAZTO021048
- GWHGAZTO072661
